3-deoxy-D-manno-octulosonate biosynthesis in Sideroxydans lithotrophicus ES-1

Class: Carbohydrate biosynthesis. Proteins placed by automatic annotation (unreviewed entries).

Sub-pathway: 3-deoxy-D-manno-octulosonate from D-ribulose 5-phosphate
Step 2 of 3: 3-deoxy-8-phosphooctulonate synthase (EC 2.5.1.55). Genes: kdsA (Slit_1885, D5CT28)
  D-arabinose 5-phosphate + phosphoenolpyruvate + H2O = 3-deoxy-alpha-D-manno-2-octulosonate-8-phosphate + phosphate [RHEA:14053]
